# Lipid metabolism > glycerolipid metabolism > phosphatidylcholine biosynthesis > phosphatidylcholine:diacylglycerol cholinephosphotransferase (PDCT)

Organism: Cucumis sativus
Source: MapMan bin assignment (MapMan store resource 536)

Genes assigned to this bin (1):
- csav3_4g001700

Identifier: 5.2.5.7
Parent bin: Lipid metabolism > glycerolipid metabolism > phosphatidylcholine biosynthesis
